# Biotin metabolism - Oceanirhabdus sp. W0125-5
KEGG pathway ocw00780
Organism: Oceanirhabdus sp. W0125-5 (Prokaryotes > Bacteria > Clostridia > Oceanirhabdus)
Genes are placed on KEGG's reference pathway by orthology. The organism may not use every step.
Only part of this genome's gene assignments is listed here.
Class: Metabolism > Metabolism of cofactors and vitamins

Biotin (vitamin H or vitamin B7) is the essential cofactor of biotin-dependent carboxylases, such as pyruvate carboxylase and acetyl-CoA carboxylase. Mammals cannot synthesize biotin, while in bacteria, fungi, and plants it is synthesized from pimelate thioester through different pathways. In E. coli and many organisms, pimelate thioester is derived from malonyl-ACP. The pathway starts with the methylation to malonyl-ACP methyl ester, followed by the fatty acid chain elongation cycle to form pimeloyl-ACP methyl ester, which is then demethylated to form pimeloyl-ACP. Pimeloyl-ACP is converted to biotin through the final four steps in the biotin bicyclic ring assembly, which are conserved among biotin-producing organisms. In B. subtilis, biotin is derived from pimeloyl-ACP formed by oxidative cleavage of long-chain acyl-ACPs. Some bacteria synthesize biotin from pimeloyl-CoA derived from pimelate. Biotin is covalently attached to biotin-dependent carboxylase by biotin protein ligase, also known as holocarboxylase synthase in mammals, to form an active holocarboxylase. After degradation of the biotinylated carboxylase into biocytin, it is further degraded by biotinidase to release free biotin, which is recycled in holocarboxylase synthesis. Biotin is catabolized by beta-oxidation of the valeric acid side chain or oxidation of sulfur in the heterocyclic ring.

Biotin biosynthesis, pimeloyl-ACP/CoA => biotin (module M00123, partly present)
1) Pimeloyl-[acyl-carrier protein] => 8-Amino-7-oxononanoate. Reaction R10124.
2) New starting compound: Pimeloyl-CoA => 8-Amino-7-oxononanoate. Reaction R03210.
3) 8-Amino-7-oxononanoate => 7,8-Diaminononanoate. S-Adenosyl-L-methionine + 8-Amino-7-oxononanoate <=> S-Adenosyl-4-methylthio-2-oxobutanoate + 7,8-Diaminononanoate (R03231, EC 2.6.1.62). Catalysed by adenosylmethionine---8-amino-7-oxononanoate aminotransferase: bioA (OW730_12455).
4) 7,8-Diaminononanoate => Dethiobiotin. ATP + 7,8-Diaminononanoate + CO2 <=> ADP + Orthophosphate + Dethiobiotin (R03182, EC 6.3.3.3). Catalysed by dethiobiotin synthetase: bioD (OW730_12450).
5) Dethiobiotin => Biotin. Dethiobiotin + Sulfur donor + 2 S-Adenosyl-L-methionine + 2 e- + 2 H+ <=> Biotin + 2 L-Methionine + 2 5'-Deoxyadenosine (R01078, EC 2.8.1.6). Catalysed by biotin synthase: hydE (OW730_06490), bioB (OW730_19870).

Further reactions
- Malonyl-[acp] methyl ester => 3-Ketoglutaryl-[acp] methyl ester. Malonyl-[acp] methyl ester + Malonyl-[acyl-carrier protein] <=> 3-Ketoglutaryl-[acp] methyl ester + CO2 + Acyl-carrier protein (R10115, EC 2.3.1.179). Catalysed by 3-oxoacyl-[acyl-carrier-protein] synthase II: fabF (OW730_02440).
- 3-Hydroxyglutaryl-[acp] methyl ester => Enoylglutaryl-[acp] methyl ester. 3-Hydroxyglutaryl-[acp] methyl ester <=> Enoylglutaryl-[acp] methyl ester + H2O (R10117, EC 4.2.1.59). Catalysed by 3-hydroxyacyl-[acyl-carrier-protein] dehydratase: fabZ (OW730_02450).
- Glutaryl-[acp] methyl ester => 3-Ketopimeloyl-[acp] methyl ester. Glutaryl-[acp] methyl ester + Malonyl-[acyl-carrier protein] <=> 3-Ketopimeloyl-[acp] methyl ester + CO2 + Acyl-carrier protein (R10119, EC 2.3.1.179). Catalysed by 3-oxoacyl-[acyl-carrier-protein] synthase II: fabF.
- 3-Hydroxypimeloyl-[acp] methyl ester => Enoylpimeloyl-[acp] methyl ester. 3-Hydroxypimeloyl-[acp] methyl ester <=> Enoylpimeloyl-[acp] methyl ester + H2O (R10121, EC 4.2.1.59). Catalysed by 3-hydroxyacyl-[acyl-carrier-protein] dehydratase: fabZ.
- 8-Amino-7-(carboxyamino)nonanoate => Dethiobiotin. 8-Amino-7-(carboxyamino)nonanoate + ATP <=> Dethiobiotin + ADP + Orthophosphate (R12934, EC 6.3.3.3). Catalysed by dethiobiotin synthetase: bioD.
